GMP biosynthesis via salvage pathway in Nitratireductor pacificus pht-3B

Class: Purine metabolism. Proteins placed by automatic annotation (unreviewed entries).

Sub-pathway: GMP from guanine
Step 1 of 1: hypoxanthine phosphoribosyltransferase (EC 2.4.2.8); xanthine phosphoribosyltransferase (EC 2.4.2.22). Genes: gpt (NA2_01275, K2MU78)
  GMP + diphosphate = guanine + 5-phospho-alpha-D-ribose 1-diphosphate [RHEA:25424]
  IMP + diphosphate = hypoxanthine + 5-phospho-alpha-D-ribose 1-diphosphate [RHEA:17973]
  XMP + diphosphate = xanthine + 5-phospho-alpha-D-ribose 1-diphosphate [RHEA:10800]
